Pathway: Carbon fixation pathways in prokaryotes - Pacificitalea manganoxidans
KEGG pathway cmag00720
Organism: Pacificitalea manganoxidans (Prokaryotes > Bacteria > Alphaproteobacteria > Pacificitalea)
Genes are placed on KEGG's reference pathway by orthology. The organism may not use every step.
Class: Metabolism > Energy metabolism

[Reductive citrate cycle (Arnon-Buchanan cycle) (module M00173, partly present)]
(1) Acetyl-CoA => Pyruvate. Reaction R01196 or R10866. No gene is listed for this step.
(2) Pyruvate => Phosphoenolpyruvate. ATP + Pyruvate + Orthophosphate <=> AMP + Phosphoenolpyruvate + Diphosphate (R00206, EC 2.7.9.1). Catalysed by pyruvate, orthophosphate dikinase: CBW24_10740.
(3) Phosphoenolpyruvate => Oxaloacetate. Reaction R00345. No gene is listed for this step.
- Alternative to steps 2-3: Pyruvate => Oxaloacetate. ATP + Pyruvate + HCO3- <=> ADP + Orthophosphate + Oxaloacetate (R00344, EC 6.4.1.1). Catalysed by pyruvate carboxylase: CBW24_04940.
(4) Oxaloacetate => (S)-Malate. (S)-Malate + NAD+ <=> Oxaloacetate + NADH + H+ (R00342, EC 1.1.1.37). Catalysed by malate dehydrogenase: CBW24_13090.
(5) (S)-Malate <=> Fumarate. (S)-Malate <=> Fumarate + H2O (R01082, EC 4.2.1.2). Catalysed by fumarate hydratase, class II: CBW24_11235.
(6) Fumarate <=> Succinate. Quinone + Succinate <=> Hydroquinone + Fumarate (R02164, EC 1.3.5.1). Catalysed by succinate dehydrogenase flavoprotein subunit: CBW24_13055; succinate dehydrogenase iron-sulfur subunit: CBW24_13035; succinate dehydrogenase cytochrome b subunit: CBW24_13065; succinate dehydrogenase membrane anchor subunit: CBW24_13060.
(7) Succinate => Succinyl-CoA. ATP + Succinate + CoA <=> ADP + Orthophosphate + Succinyl-CoA (R00405, EC 6.2.1.5). Catalysed by succinyl-CoA synthetase alpha subunit: CBW24_13110; succinyl-CoA synthetase beta subunit: CBW24_13100.
(8) Succinyl-CoA => 2-Oxoglutarate. Reaction R01197. No gene is listed for this step.
(9) 2-Oxoglutarate => Isocitrate. Isocitrate + NADP+ <=> 2-Oxoglutarate + CO2 + NADPH + H+ (R00267, EC 1.1.1.42). Catalysed by isocitrate dehydrogenase: CBW24_09455, CBW24_07410.
(10) Isocitrate => cis-Aconitate. Isocitrate <=> cis-Aconitate + H2O (R01900, EC 4.2.1.3). Catalysed by aconitate hydratase A / 2-methylisocitrate dehydratase: CBW24_09335.
(11) cis-Aconitate => Citrate. Citrate <=> cis-Aconitate + H2O (R01325, EC 4.2.1.3). Catalysed by aconitate hydratase A / 2-methylisocitrate dehydratase: CBW24_09335.
(12) Citrate => (3S)-Citryl-CoA. Reaction R01322. No gene is listed for this step.
(13) (3S)-Citryl-CoA => Oxaloacetate + Acetyl-CoA. Reaction R00354. No gene is listed for this step.

[Further reactions]
- Acetyl-CoA => Malonyl-CoA. ATP + Acetyl-CoA + HCO3- <=> ADP + Orthophosphate + Malonyl-CoA (R00742, EC 6.4.1.2). Catalysed by acetyl-CoA carboxylase, biotin carboxylase subunit: CBW24_10170, CBW24_07060, CBW24_16070; acetyl-CoA carboxylase carboxyl transferase subunit alpha: CBW24_04805; acetyl-CoA carboxylase carboxyl transferase subunit beta: CBW24_14695; acetyl-CoA carboxylase biotin carboxyl carrier protein: CBW24_10165, CBW24_07055, CBW24_16015.
- (S)-Methylmalonyl-CoA => (R)-Methylmalonyl-CoA. (R)-Methylmalonyl-CoA <=> (S)-Methylmalonyl-CoA (R02765, EC 5.1.99.1). Catalysed by methylmalonyl-CoA/ethylmalonyl-CoA epimerase: CBW24_09090.
- (R)-Methylmalonyl-CoA <=> Succinyl-CoA (R00833, EC 5.4.99.2). Catalysed by methylmalonyl-CoA mutase: CBW24_11695.
- L-Malyl-CoA <=> Acetyl-CoA + Glyoxylate (R00473, EC 4.1.3.24). Catalysed by malyl-CoA/(S)-citramalyl-CoA lyase: CBW24_04620.
- Propanoyl-CoA => L-erythro-3-Methylmalyl-CoA. Propanoyl-CoA + Glyoxylate <=> L-erythro-3-Methylmalyl-CoA (R00934, EC 4.1.3.24). Catalysed by malyl-CoA/(S)-citramalyl-CoA lyase: CBW24_04620.
- L-erythro-3-Methylmalyl-CoA => 2-Methylfumaryl-CoA. L-erythro-3-Methylmalyl-CoA <=> 2-Methylfumaryl-CoA + H2O (R05076, EC 4.2.1.148). Catalysed by 2-methylfumaryl-CoA hydratase: CBW24_13070.
- (3S)-Citramalyl-CoA <=> Acetyl-CoA + Pyruvate (R00237, EC 4.1.3.25). Catalysed by malyl-CoA/(S)-citramalyl-CoA lyase: CBW24_04620.
- Acetoacetyl-CoA => Acetyl-CoA. 2 Acetyl-CoA <=> CoA + Acetoacetyl-CoA (R00238, EC 2.3.1.9). Catalysed by acetyl-CoA C-acetyltransferase: CBW24_00245, CBW24_01385, CBW24_06960, CBW24_02665, CBW24_16140.
- 10-Formyltetrahydrofolate => 5,10-Methenyltetrahydrofolate. 5,10-Methenyltetrahydrofolate + H2O <=> 10-Formyltetrahydrofolate + H+ (R01655, EC 3.5.4.9). Catalysed by methylenetetrahydrofolate dehydrogenase (NADP+) / methenyltetrahydrofolate cyclohydrolase: CBW24_05330.
- 5,10-Methenyltetrahydrofolate => 5,10-Methylenetetrahydrofolate. 5,10-Methylenetetrahydrofolate + NADP+ <=> 5,10-Methenyltetrahydrofolate + NADPH (R01220, EC 1.5.1.5). Catalysed by methylenetetrahydrofolate dehydrogenase (NADP+) / methenyltetrahydrofolate cyclohydrolase: CBW24_05330.
- 5,10-Methylenetetrahydrofolate => 5-Methyltetrahydrofolate. 5-Methyltetrahydrofolate + NAD+ <=> 5,10-Methylenetetrahydrofolate + NADH + H+ (R07168, EC 1.5.1.54). Catalysed by methylenetetrahydrofolate reductase (NADH): CBW24_05460.
- Acetate => Acetyl-CoA. ATP + Acetate + CoA <=> AMP + Diphosphate + Acetyl-CoA (R00235, EC 6.2.1.1). Catalysed by acetyl-CoA synthetase: CBW24_10855.
